Organism: Bacteroides faecichinchillae. Proteins placed by automatic annotation (unreviewed entries).

Sub-pathway: succinyl-CoA from propanoyl-CoA
Step 3 of 3: methylmalonyl-CoA mutase (EC 5.4.99.2). Genes: SAMN05444349_11055 (A0A1M4YCN2)
  (R)-methylmalonyl-CoA = succinyl-CoA [RHEA:22888]

Pathway: propanoyl-CoA degradation (metabolic intermediate metabolism) in Bacteroides faecichinchillae.
